Organism: Prasinoderma coloniale
Source: MapMan bin assignment (PLAZA 5.0)

Genes assigned to this bin (1):
- PRCOL_00006331

MapMan bin: Protein homeostasis > ubiquitin-proteasome system > N-degron pathways > Pro/N-degron pathway > GID ubiquitination complex > component GID7
Identifier: 19.2.1.3.1.7
Parent bin: Protein homeostasis > ubiquitin-proteasome system > N-degron pathways > Pro/N-degron pathway > GID ubiquitination complex
